Organism: Pneumocystis carinii B80. Proteins placed by automatic annotation (unreviewed entries).

Member: thymidylate synthase (EC 2.1.1.45). Genes: T552_03081 (A0A0W4ZD18)
  dUMP + (6R)-5,10-methylene-5,6,7,8-tetrahydrofolate = 7,8-dihydrofolate + dTMP [RHEA:12104]

Pathway: dTTP biosynthesis (pyrimidine metabolism) in Pneumocystis carinii B80.
